Selenocompound metabolism in Pseudoalteromonas sp. (strain SM9913)
Subsystem of Path2Models BMID000000141765, a genome-scale metabolic model of Pseudoalteromonas sp. (strain SM9913). It holds 12 reactions and 14 genes.
The model assigns no subsystems; reactions are grouped by the KEGG pathway of their KEGG reaction, so a group may be only a fragment of its pathway. Arrows are two-way because the pipeline did not curate directions.

- 2 H(+) + 3 H2O + 3 NADP(+) + hydrogen selenide ⇌ 5 H(+) + selenous acid + 3 NADPH in the intracellular. Hydrogen selenide:NADP+ oxidoreductase (EC 1.8.1.2, 1.8.1.9), encoded by PSM_A1320. KEGG R03596.
- H(+) + selenous acid + 4 glutathione ⇌ glutathione disulfide(2-) + 3 H2O + selenodiglutathione(2-) in the intracellular. R09367, no gene assigned. KEGG R09367.
- H(+) + L-alanine zwitterion + an oxidized electron acceptor + hydrogen selenide ⇌ AH2 + L-selenocysteine zwitterion in the intracellular. L-selenocysteine selenide-lyase (L-alanine-forming) (EC 4.4.1.16), encoded by PSM_A1626. KEGG R03599.
- H(+) + O-phosphonato-L-homoserine(2-) + L-selenocysteine zwitterion ⇌ H(+) + L-selenocystathionine + phosphate in the intracellular. O-phosphorylhomoserine:selenocysteine Se-(3-amino-3-carboxypropyl)transferase (EC 2.5.1.-, 2.5.1.48), encoded by PSM_A0302. KEGG R04944.
- H(+) + L-selenocystathionine + succinate(2-) ⇌ L-selenocysteine zwitterion + O-succinyl-L-homoserinate(1-) in the intracellular. O4-succinyl-L-homoserine:L-selenocysteine Se-(3-amino-3-carboxypropyl)transferase (EC 2.5.1.48), encoded by PSM_A0302. KEGG R04946.
- 2 H(+) + NH4(+) + pyruvate + selenohomocysteine ⇌ 2 H(+) + L-selenocystathionine + H2O in the intracellular. Selenocystathionine L-homocysteine-lyase (deaminating) (EC 4.4.1.8), encoded by PSM_A1123 or MetaCyc_GH93_1139_MONOMER. KEGG R04941.
- 2 H(+) + selenic acid + ATP ⇌ 2 H(+) + diphosphate(3-) + adenosine 5'-phosphoselenate in the intracellular. ATP:selenate adenylyltransferase (EC 2.7.7.4), encoded by PSM_A0224 or PSM_A0225 or MetaCyc_GH93_231_MONOMER or MetaCyc_GH93_232_MONOMER. KEGG R04929.
- diphosphate(3-) + AMP + Sem-tRNA(Met) ⇌ L-selenomethionine + ATP + tRNA(Met) in the intracellular. Selenomethionine:tRNAMet ligase (AMP-forming) (EC 6.1.1.10), encoded by PSM_A1673. KEGG R04773.
- NH4(+) + 2-oxobutanoate + methylselenol ⇌ L-selenomethionine + H2O in the intracellular. Selenomethionine methanethiol-lyase (deaminating) (EC 4.4.1.1, 4.4.1.11), encoded by PSM_A2108. KEGG R04770.
- 5 H(+) + L-selenomethionine + tetrahydropteroyltri-L-glutamate(4-) ⇌ 5 H(+) + selenohomocysteine + 5-methyltetrahydropteroyltri-L-glutamate(4-) in the intracellular. 5-methyltetrahydropteroyltri-L-glutamate:L-selenohomocysteine Se-methyltransferase (EC 2.1.1.13, 2.1.1.14), encoded by PSM_A0873 or PSM_B0016 or MetaCyc_GH93_3195_MONOMER. KEGG R09365.
- H2O + Se-methyl-L-selenocysteine zwitterion ⇌ NH4(+) + pyruvate + methylselenol in the intracellular. Se-methyl-L-selenocysteine methaneselenol-lyase (deaminating; pyruvate-forming) (EC 4.4.1.16), encoded by PSM_A1626. KEGG R09366.
- 2 H2O + 2 NADP(+) + methylselenol ⇌ 2 H(+) + Methylselenic acid + 2 NADPH in the intracellular. methaneselenol:NADP+ oxidoreductase (EC 1.8.1.9), encoded by PSM_A1320. KEGG R09372.

Genes: PSM_A1320, PSM_A2108, PSM_A1673, PSM_A0302, PSM_A1626, PSM_A0224, PSM_A0225, MetaCyc_GH93_231_MONOMER, MetaCyc_GH93_232_MONOMER, PSM_A1123, MetaCyc_GH93_1139_MONOMER, PSM_A0873, PSM_B0016, MetaCyc_GH93_3195_MONOMER